# Secondary metabolism > phenolics > flavonoid biosynthesis

Organism: Citrus clementina
Source: MapMan bin assignment (PLAZA 5.0)

Secondary metabolism > phenolics > flavonoid biosynthesis > polyketide/acetate pathway (4):
LOC18042511 LOC18032615 LOC18045048 LOC18047636

Secondary metabolism > phenolics > flavonoid biosynthesis > anthocyanidins (3):
LOC18042712, LOC18047155, LOC18051777

Secondary metabolism > phenolics > flavonoid biosynthesis > chalcones (12):
- LOC18033130 (chalcone synthase 1)
- LOC18034011 (chalcone synthase)
- LOC18034320 (chalcone synthase)
- LOC18034761 (chalcone synthase 2)
- LOC18034996 (chalcone synthase)
- LOC18037523 (acridone synthase 2)
- LOC18037588 (acridone synthase 2)
- LOC18041607 (chalcone synthase)
- LOC18042808 (chalcone synthase)
- LOC18042812 (chalcone synthase 2)
- LOC18043353 (F-box/kelch-repeat protein At1g23390)
- LOC18051925 (chalcone synthase 2)

Secondary metabolism > phenolics > flavonoid biosynthesis > flavanones (1):
LOC18043493

Secondary metabolism > phenolics > flavonoid biosynthesis > flavones (2):
- LOC18048151 (licodione synthase)
- LOC18048154 (licodione synthase)

Secondary metabolism > phenolics > flavonoid biosynthesis > dihydroflavonols (4):
Ciclev10023305m.g, LOC18036490, LOC18050323, LOC18050802

Secondary metabolism > phenolics > flavonoid biosynthesis > flavonols (3):
LOC18052259 LOC18037475 LOC18042205

Secondary metabolism > phenolics > flavonoid biosynthesis > flavonol glycosides (6):
- LOC18054166 (anthocyanidin 3-O-glucosyltransferase 2)
- LOC18044360 (UDP-glycosyltransferase 89A2)
- LOC18047244 (anthocyanidin 3-O-glucosyltransferase 7)
- LOC18035159 (scopoletin glucosyltransferase)
- LOC18049696 (UDP-glycosyltransferase 89B1)
- LOC18035209 (scopoletin glucosyltransferase)

Secondary metabolism > phenolics > flavonoid biosynthesis > aurones (1):
- LOC18053328 (polyphenol oxidase, chloroplastic)

Secondary metabolism > phenolics > flavonoid biosynthesis > isoflavonoids (7):
Ciclev10033441m.g, LOC18044273, LOC18044274, LOC18044275, LOC18044278, LOC18048151, LOC18048154

Identifier: 9.2.2
Parent bin: Secondary metabolism > phenolics
Child terms with annotated genes: Secondary metabolism > phenolics > flavonoid biosynthesis > polyketide/acetate pathway (4); Secondary metabolism > phenolics > flavonoid biosynthesis > anthocyanidins (3); Secondary metabolism > phenolics > flavonoid biosynthesis > chalcones (12); Secondary metabolism > phenolics > flavonoid biosynthesis > flavanones (1); Secondary metabolism > phenolics > flavonoid biosynthesis > flavones (2); Secondary metabolism > phenolics > flavonoid biosynthesis > dihydroflavonols (4); Secondary metabolism > phenolics > flavonoid biosynthesis > flavonols (3); Secondary metabolism > phenolics > flavonoid biosynthesis > flavonol glycosides (6); Secondary metabolism > phenolics > flavonoid biosynthesis > aurones (1); Secondary metabolism > phenolics > flavonoid biosynthesis > isoflavonoids (7)
